One subsystem of Path2Models BMID000000142256, a genome-scale metabolic model of Halovivax ruber (strain DSM 18193 / JCM 13892 / XH-70): 2 reactions and 1 gene.
The model assigns no subsystems; reactions are grouped by the KEGG pathway of their KEGG reaction, so a group may be only a fragment of its pathway. Arrows are two-way because the pipeline did not curate directions.

1. farnesyl-diphosphate:farnesyl-diphosphate farnesyltransferase, EC 2.5.1.-, 2.5.1.103, 2.5.1.21, 2.5.1.96
   2 Farnesyl diphosphate <-> diphosphate(3-) + presqualene diphosphate  (intracellular)
   Genes: HALRU_RS06020 [Halru_1244]

2. presqualene-diphosphate diphosphate-lyase (reducing, squalene-forming), EC 1.3.1.-, 1.3.1.96, 2.5.1.21
   H(+) + presqualene diphosphate + NADPH <-> diphosphate(3-) + squalene + NADP(+)  (intracellular)
   Genes: HALRU_RS06020 [Halru_1244]

Subsystem: Sesquiterpenoid and triterpenoid biosynthesis